Organism: Fragaria vesca
Source: MapMan bin assignment (PLAZA 5.0)

Genes assigned to this bin (1):
- FvH4_3g10101

MapMan bin: Vesicle trafficking > post-Golgi trafficking > coat protein recruiting > ARF-GTPase activation > class III ARF-GAP protein
Identifier: 22.3.2.3.3
Parent bin: Vesicle trafficking > post-Golgi trafficking > coat protein recruiting > ARF-GTPase activation
